# interstitial lung disease 1

Organism: Mus musculus
Source: Rat Genome Database disease ontology annotations
Evidence codes: ISO sequence orthology

An interstitial lung disease characterized by a progressive remodeling of the alveolar interstitium that has material basis in heterozygous mutation in the SFTPA1 gene on chromosome 10q22.

Genes annotated directly (1):
- Sftpa1 (surfactant associated protein A1): ISO from OMIM; ISO from ClinVar PMID:24033266

Identifier: DOID:0060941
Synonyms: ILD1; SFTPA1-RELATED CONDITION
Parent terms: is a autosomal dominant disease; is a autosomal recessive disease; is a interstitial lung disease
